Organism: Jiangella anatolica. Proteins placed by automatic annotation (unreviewed entries).

Sub-pathway: sulfite from sulfate
Step 1 of 3: sulfate adenylyltransferase (EC 2.7.7.4). Genes: cysN (C1I92_05060, A0A2W2BHJ1)
  sulfate + ATP + H(+) = adenosine 5'-phosphosulfate + diphosphate [RHEA:18133]
Step 2 of 3: adenylyl-sulfate kinase (EC 2.7.1.25). Genes: cysC (C1I92_23150, A0A2W2BL54)
  adenosine 5'-phosphosulfate + ATP = 3'-phosphoadenylyl sulfate + ADP + H(+) [RHEA:24152]

Pathway: hydrogen sulfide biosynthesis (sulfur metabolism) in Jiangella anatolica.
